MapMan bin: Nucleotide metabolism > purines > catabolism
Species: Glycine max
Database: MapMan bin assignment (PLAZA 5.0)
Identifier: 6.1.5
Parent bin: Nucleotide metabolism > purines
Child terms with annotated genes: Nucleotide metabolism > purines > catabolism > 5'-nucleotidase (3); Nucleotide metabolism > purines > catabolism > ureidoglycolate amidohydrolase (2); Nucleotide metabolism > purines > catabolism > guanosine deaminase (GSDA) (7); Nucleotide metabolism > purines > catabolism > NSH1-NSH2 nucleoside hydrolase heterodimer (4); Nucleotide metabolism > purines > catabolism > xanthine dehydrogenase (XDH) (2); Nucleotide metabolism > purines > catabolism > urate oxidase (UOX) (2); Nucleotide metabolism > purines > catabolism > S-allantoin synthase (TTL) (2); Nucleotide metabolism > purines > catabolism > allantoinase (4); Nucleotide metabolism > purines > catabolism > allantoate amidohydrolase (AAH) (2); Nucleotide metabolism > purines > catabolism > ureidoglycine aminohydrolase (2)

Nucleotide metabolism > purines > catabolism > 5'-nucleotidase (3):
LOC100793438, LOC100796383, LOC100814787

Nucleotide metabolism > purines > catabolism > ureidoglycolate amidohydrolase (2):
LOC100797579, LOC100797997

Nucleotide metabolism > purines > catabolism > guanosine deaminase (GSDA) (7):
LOC100305603 LOC100500436 LOC100816644 LOC100785018 LOC100527067 LOC100820230 LOC100305493

Nucleotide metabolism > purines > catabolism > NSH1-NSH2 nucleoside hydrolase heterodimer (4):
LOC100787754, LOC100818908, LOC100787563, LOC100804545

Nucleotide metabolism > purines > catabolism > xanthine dehydrogenase (XDH) (2):
LOC100800309, LOC100816689

Nucleotide metabolism > purines > catabolism > urate oxidase (UOX) (2):
UR2, UR9

Nucleotide metabolism > purines > catabolism > S-allantoin synthase (TTL) (2):
LOC100788368, LOC100805930

Nucleotide metabolism > purines > catabolism > allantoinase (4):
- LOC100810258 (allantoinase)
- LOC100796088 (allantoinase)
- LOC100809727 (allantoinase)
- LOC100795029 (allantoinase)

Nucleotide metabolism > purines > catabolism > allantoate amidohydrolase (AAH) (2):
- AAH (allantoate amidohydrolase)
- AAH2 (allantoate deiminase 2)

Nucleotide metabolism > purines > catabolism > ureidoglycine aminohydrolase (2):
- LOC100781644 ((S)-ureidoglycine aminohydrolase)
- LOC100800098 ((S)-ureidoglycine aminohydrolase)
